Organism: Marilutibacter penaei. Proteins placed by automatic annotation (unreviewed entries).

Sub-pathway: protoheme from protoporphyrin-IX
Step 1 of 1: protoporphyrin ferrochelatase (EC 4.98.1.1); coproporphyrin ferrochelatase (EC 4.99.1.9). Genes: hemH (H4F99_09915, A0A7W3U4G8)
  heme b + 2 H(+) = protoporphyrin IX + Fe(2+) [RHEA:22584]
  Fe-coproporphyrin III + 2 H(+) = coproporphyrin III + Fe(2+) [RHEA:49572]

Not placed at a step:
Other members. Genes: H4F99_02100 (A0A7W3U1K5)

Pathway: protoheme biosynthesis (porphyrin-containing compound metabolism) in Marilutibacter penaei.
